MapMan bin: Cell division > cytokinesis > endoplasmic reticulum (ER) reorganisation > ER-tubule curvature-inducing protein (Reticulon)
Species: Manihot esculenta
Database: MapMan bin assignment (MapMan store resource 540)
Identifier: 13.4.5.1
Parent bin: Cell division > cytokinesis > endoplasmic reticulum (ER) reorganisation

Genes assigned to this bin (16):
LOC110609107 LOC110625154 LOC110600880 manes.s027100 LOC110618095 LOC110608747 LOC110616272 LOC110630494 LOC110625019 LOC110609507 LOC110623774 LOC110620099 LOC110600312 LOC110616134 LOC110600475 LOC110615043
